Organism: Cedecea neteri. Proteins placed by automatic annotation (unreviewed entries).

Sub-pathway: L-glutamate from L-proline
Step 2 of 2: L-glutamate gamma-semialdehyde dehydrogenase (EC 1.2.1.88); proline dehydrogenase (EC 1.5.5.2). Genes: putA (JT31_04715, A0A089RBK3)
  L-glutamate 5-semialdehyde + NAD(+) + H2O = L-glutamate + NADH + 2 H(+) [RHEA:30235]
  L-proline + a quinone = (S)-1-pyrroline-5-carboxylate + a quinol + H(+) [RHEA:23784]

Pathway: L-proline degradation into L-glutamate (amino-acid degradation) in Cedecea neteri.
